Organism: Mycoplasmopsis mustelae. Proteins placed by automatic annotation (unreviewed entries).

Member: phosphopentomutase (EC 5.4.2.7). Genes: deoB (BCF59_0008, A0A4R7UEM0)
  alpha-D-ribose 1-phosphate = D-ribose 5-phosphate [RHEA:18793]
  2-deoxy-alpha-D-ribose 1-phosphate = 2-deoxy-D-ribose 5-phosphate [RHEA:27658]

Pathway: 5-phospho-alpha-D-ribose 1-diphosphate biosynthesis (metabolic intermediate biosynthesis) in Mycoplasmopsis mustelae.
